EMBL GEMs Martelella endophytica YC6887: Cysteine Metabolism
Organism: Martelella endophytica YC6887
9 reactions and 18 genes.
The model file names no subsystems; reactions are grouped by the subsystem or pathway that their identifiers have in BiGG, VMH, KEGG or MetaCyc, so a group may be only a fragment of its pathway.

reaction | equation | compartment | EC | gene rule | PMID
Alanyl aminopeptidase (cys-gly) | Cys-Gly + H2O -> L-Cysteine + Glycine | cytosol | 3.4.13.18 | WP_045682352.1 or WP_045685216.1 or WP_045685591.1 | -
Cysteine Desulfhydrase | L-Cysteine + H2O -> Hydrogen sulfide + Ammonium + Pyruvate | cytosol | 4.4.1.8 | WP_045681857.1 | -
Cysteine synthase | O-Acetyl-L-serine + Hydrogen sulfide -> Acetate + L-Cysteine + H+ | cytosol | 2.5.1.65 | WP_045680625.1 or WP_045685289.1 or WP_045685312.1 | -
Sulfate adenyltransferase | ATP + GTP + H2O + Sulfate -> Adenosine 5'-phosphosulfate + GDP + Phosphate + Diphosphate | cytosol | 2.7.7.4 | WP_045683516.1 or (WP_045681460.1 and WP_045685382.1) | -
Adenylyl-sulfate kinase | Adenosine 5'-phosphosulfate + ATP -> ADP + H+ + 3'-Phosphoadenylyl sulfate | cytosol | 2.7.1.25 | WP_045679977.1 | -
Phosphoadenylyl-sulfate reductase (thioredoxin) | 3'-Phosphoadenylyl sulfate + Reduced thioredoxin -> 2 H+ + Adenosine 3',5'-bisphosphate + Sulfite + Oxidized thioredoxin | cytosol | 1.8.4.8 | WP_045679803.1 | -
3',5'-bisphosphate nucleotidase | H2O + Adenosine 3',5'-bisphosphate -> AMP + Phosphate | cytosol | 3.1.3.7 | WP_045682967.1 or WP_045683293.1 | -
Phosphoadenylyl-sulfate reductase (glutaredoxin) | Glutaredoxin (reduced) + 3'-Phosphoadenylyl sulfate -> Glutaredoxin (oxidized) + 2 H+ + Adenosine 3',5'-bisphosphate + Sulfite | cytosol | 1.8.4.8 | WP_045680987.1 or WP_045681941.1 | -
Serine O-acetyltransferase | Acetyl-CoA + L-Serine <-> O-Acetyl-L-serine + CoA | cytosol | 2.3.1.30 | WP_045681874.1 or WP_045683219.1 | -